Pathway: Sesquiterpenoid and triterpenoid biosynthesis - Aspergillus niger (black aspergilli)
KEGG pathway ang00909
Organism: Aspergillus niger (black aspergilli) (Eukaryotes > Fungi > Ascomycetes > Eurotiomycetes)
Derived from the reference map by orthology, which does not show that the pathway is active here.
Only part of this genome's gene assignments is listed here.
Class: Metabolism > Metabolism of terpenoids and polyketides

Reactions
  trans,trans-Farnesyl diphosphate => Presqualene diphosphate. 2 trans,trans-Farnesyl diphosphate <=> Diphosphate + Presqualene diphosphate (R00702, EC 2.5.1.21). Catalysed by farnesyl-diphosphate farnesyltransferase: An02g11000, An12g01890.
  Presqualene diphosphate => Squalene. Presqualene diphosphate + NADPH + H+ <=> Diphosphate + Squalene + NADP+ (R02872, EC 2.5.1.21). Catalysed by farnesyl-diphosphate farnesyltransferase: An02g11000, An12g01890.
  Squalene => (S)-2,3-Epoxysqualene. Squalene + Oxygen + [Reduced NADPH---hemoprotein reductase] <=> (S)-2,3-Epoxysqualene + [Oxidized NADPH---hemoprotein reductase] + H2O (R02874, EC 1.14.14.17). Catalysed by squalene monooxygenase: An03g03770.
  Squalene <=> Diploptene (R07322, EC 5.4.99.17). Catalysed by squalene-hopene/tetraprenyl-beta-curcumene cyclase: An01g01290.
  Squalene => Diplopterol. Squalene + H2O <=> Diplopterol (R07323, EC 4.2.1.129). Catalysed by squalene-hopene/tetraprenyl-beta-curcumene cyclase: An01g01290.
